MapMan bin: Lipid metabolism > lipid degradation > sphingolipid degradation > ceramidase activities > neutral ceramidase (NCER)
Species: Solanum lycopersicum
Database: MapMan bin assignment (PLAZA 5.0)
Identifier: 5.7.5.2.1
Parent bin: Lipid metabolism > lipid degradation > sphingolipid degradation > ceramidase activities

Genes assigned to this bin (2):
- LOC101251446 (neutral ceramidase 1)
- Solyc04g082190.1
